Fatty acid synthesis in Blastococcus massiliensis AP3 (part 1 of 2)
Subsystem of AGORA2 Blastococcus massiliensis AP3, a genome-scale metabolic model of Blastococcus massiliensis AP3, version 2.01. It holds 127 reactions and 57 genes.

1. 3-oxoacyl-[acyl-carrier-protein] synthase (n-C12:1) (3OAS121), EC 2.3.1.41
   cis-dec-3-enoyl-[acyl-carrier protein] (n-C10:1) + proton + Malonyl-[acyl-carrier protein] => 3-oxo-cis-dodec-5-enoyl-[acyl-carrier protein] + acyl carrier protein + Carbon dioxide  (cytosol)

2. 3-oxoacyl-[acyl-carrier-protein] synthase (n-C14:1) (3OAS141), EC 2.3.1.41
   cis-dodec-5-enoyl-[acyl-carrier protein] (n-C12:1) + proton + Malonyl-[acyl-carrier protein] => 3-oxo-cis-myristol-7-eoyl-[acyl-carrier protein] + acyl carrier protein + Carbon dioxide  (cytosol)

3. 3-oxoacyl-[acyl-carrier-protein] synthase (n-C16:1) (3OAS161), EC 2.3.1.41
   proton + Malonyl-[acyl-carrier protein] + cis-tetradec-7-enoyl-[acyl-carrier protein] (n-C14:1) => 3-oxo-cis-palm-9-eoyl-[acyl-carrier protein] + acyl carrier protein + Carbon dioxide  (cytosol)

4. 3-oxoacyl-[acyl-carrier-protein] synthase (n-C18:1) (3OAS181), EC 2.3.1.41
   proton + cis-hexadec-9-enoyl-[acyl-carrier protein] (n-C16:1) + Malonyl-[acyl-carrier protein] => 3-oxo-cis-vacc-11-enoyl-[acyl-carrier protein] + acyl carrier protein + Carbon dioxide  (cytosol)

5. 2-methylpropionyl-ACPmalonyl-[acyl-carrier-protein] C-acyltransferase (decarboxylating) (3OAS2M3), EC 2.3.1.41
   2-methylpropionyl-ACP,isobutyryl-ACP + proton + Malonyl-[acyl-carrier protein] => 4-methyl-3-oxo-pentanoyl-ACP + acyl carrier protein + Carbon dioxide  (cytosol)
   Genes: g.208017.CDS.952 and g.208017.CDS.136

6. 4-methyl-3-oxo-pentanoyl-ACPNADP+ oxidoreductase (3OAR4M5), EC 1.1.1.100
   4-methyl-3-oxo-pentanoyl-ACP + proton + Nicotinamide adenine dinucleotide phosphate - reduced <=> 4-methyl-3-hydroxy-pentanoyl-ACP + Nicotinamide adenine dinucleotide phosphate  (cytosol)
   Genes: g.208017.CDS.3434 or g.208017.CDS.2264 or g.208017.CDS.2973 or g.208017.CDS.3733 or g.208017.CDS.3392 or g.208017.CDS.3458 or g.208017.CDS.301 or g.208017.CDS.3036 or g.208017.CDS.578 or g.208017.CDS.1481 or g.208017.CDS.3600 or g.208017.CDS.3072 or g.208017.CDS.3190 or g.208017.CDS.1073 or g.208017.CDS.1226 or g.208017.CDS.3404

7. 3-methylbutanoyl-ACPmalonyl-[acyl-carrier-protein] C-acyltransferase (decarboxylating) (3OAS3M4), EC 2.3.1.41
   3-methylbutanoyl-ACP,isovaleryl-ACP + proton + Malonyl-[acyl-carrier protein] => 5-methyl-3-oxo-hexanoyl-ACP + acyl carrier protein + Carbon dioxide  (cytosol)
   Genes: g.208017.CDS.136 and g.208017.CDS.952

8. 5-methyl-3-oxo-hexanoyl-ACPNADP+ oxidoreductase (3OAR5M6), EC 1.1.1.100
   5-methyl-3-oxo-hexanoyl-ACP + proton + Nicotinamide adenine dinucleotide phosphate - reduced <=> 5-methyl-3-hydroxy-hexanoyl-ACP + Nicotinamide adenine dinucleotide phosphate  (cytosol)
   Genes: g.208017.CDS.2973 or g.208017.CDS.2264 or g.208017.CDS.3434 or g.208017.CDS.578 or g.208017.CDS.3036 or g.208017.CDS.301 or g.208017.CDS.3458 or g.208017.CDS.3392 or g.208017.CDS.3733 or g.208017.CDS.1073 or g.208017.CDS.3190 or g.208017.CDS.3072 or g.208017.CDS.1481 or g.208017.CDS.3600 or g.208017.CDS.3404 or g.208017.CDS.1226

9. 5-methyl-3-hydroxy-hexanoyl-ACP hydro-lyase (3HAD5M6), EC 4.2.1.59
   5-methyl-3-hydroxy-hexanoyl-ACP => 5-methyl-trans-hex-2-enoyl-ACP + Water  (cytosol)

10. 5-methyl-trans-hex-2-enoyl-ACPNAD+ oxidoreductase (A-specific) (EAR5M6x), EC 1.3.1.9
   5-methyl-trans-hex-2-enoyl-ACP + proton + Nicotinamide adenine dinucleotide - reduced => 5-methyl-hexanoyl-ACP + Nicotinamide adenine dinucleotide  (cytosol)
   Genes: g.208017.CDS.3726

11. 5-methyl-hexanoyl-ACPmalonyl-[acyl-carrier-protein] C-acyltransferase (decarboxylating) (3OAS5M6), EC 2.3.1.41
   5-methyl-hexanoyl-ACP + proton + Malonyl-[acyl-carrier protein] => 7-methyl-3-oxo-octanoyl-ACP + acyl carrier protein + Carbon dioxide  (cytosol)
   Genes: g.208017.CDS.952 and g.208017.CDS.136

12. 7-methyl-3-oxo-octanoyl-ACPNADP+ oxidoreductase (3OAR7M8), EC 1.1.1.100
   7-methyl-3-oxo-octanoyl-ACP + proton + Nicotinamide adenine dinucleotide phosphate - reduced <=> 7-methyl-3-hydroxy-octanoyl-ACP + Nicotinamide adenine dinucleotide phosphate  (cytosol)
   Genes: g.208017.CDS.1226 or g.208017.CDS.3404 or g.208017.CDS.3072 or g.208017.CDS.3190 or g.208017.CDS.3600 or g.208017.CDS.1481 or g.208017.CDS.1073 or g.208017.CDS.3733 or g.208017.CDS.3392 or g.208017.CDS.3036 or g.208017.CDS.578 or g.208017.CDS.3458 or g.208017.CDS.301 or g.208017.CDS.2973 or g.208017.CDS.3434 or g.208017.CDS.2264

13. 7-methyl-3-hydroxy-octanoyl-ACP hydro-lyase (3HAD7M8), EC 4.2.1.59
   7-methyl-3-hydroxy-octanoyl-ACP => 7-methyl-trans-oct-2-enoyl-ACP + Water  (cytosol)

14. 7-methyl-trans-oct-2-enoyl-ACPNAD+ oxidoreductase (A-specific) (EAR7M8x), EC 1.3.1.9
   7-methyl-trans-oct-2-enoyl-ACP + proton + Nicotinamide adenine dinucleotide - reduced => 7-methyl-octanoyl-ACP + Nicotinamide adenine dinucleotide  (cytosol)
   Genes: g.208017.CDS.3726

15. 7-methyl-octanoyl-ACPmalonyl-[acyl-carrier-protein] C-acyltransferase (decarboxylating) (3OAS7M8), EC 2.3.1.41
   7-methyl-octanoyl-ACP + proton + Malonyl-[acyl-carrier protein] => 9-methyl-3-oxo-decanoyl-ACP + acyl carrier protein + Carbon dioxide  (cytosol)
   Genes: g.208017.CDS.136 and g.208017.CDS.952

16. 9-methyl-3-oxo-decanoyl-ACPNADP+ oxidoreductase (3OAR9M10), EC 1.1.1.100
   9-methyl-3-oxo-decanoyl-ACP + proton + Nicotinamide adenine dinucleotide phosphate - reduced <=> 9-methyl-3-hydroxy-decanoyl-ACP + Nicotinamide adenine dinucleotide phosphate  (cytosol)
   Genes: g.208017.CDS.2973 or g.208017.CDS.3434 or g.208017.CDS.2264 or g.208017.CDS.3733 or g.208017.CDS.3392 or g.208017.CDS.3036 or g.208017.CDS.578 or g.208017.CDS.3458 or g.208017.CDS.301 or g.208017.CDS.3072 or g.208017.CDS.3190 or g.208017.CDS.3600 or g.208017.CDS.1481 or g.208017.CDS.1073 or g.208017.CDS.1226 or g.208017.CDS.3404

17. 9-methyl-3-hydroxy-decanoyl-ACP hydro-lyase (3HAD9M10), EC 4.2.1.59
   9-methyl-3-hydroxy-decanoyl-ACP => 9-methyl-trans-dec-2-enoyl-ACP + Water  (cytosol)

18. 9-methyl-trans-dec-2-enoyl-ACPNAD+ oxidoreductase (A-specific) (EAR9M10x), EC 1.3.1.9
   9-methyl-trans-dec-2-enoyl-ACP + proton + Nicotinamide adenine dinucleotide - reduced => 9-methyl-decanoyl-ACP + Nicotinamide adenine dinucleotide  (cytosol)
   Genes: g.208017.CDS.3726

19. 9-methyl-decanoyl-ACPmalonyl-[acyl-carrier-protein] C-acyltransferase (decarboxylating) (3OAS9M10), EC 2.3.1.41
   9-methyl-decanoyl-ACP + proton + Malonyl-[acyl-carrier protein] => 11-methyl-3-oxo-dodecanoyl-ACP + acyl carrier protein + Carbon dioxide  (cytosol)
   Genes: g.208017.CDS.952 and g.208017.CDS.136

20. 11-methyl-3-oxo-dodecanoyl-ACPNADP+ oxidoreductase (3OAR11M12), EC 1.1.1.100
   11-methyl-3-oxo-dodecanoyl-ACP + proton + Nicotinamide adenine dinucleotide phosphate - reduced <=> 11-methyl-3-hydroxy-dodecanoyl-ACP + Nicotinamide adenine dinucleotide phosphate  (cytosol)
   Genes: g.208017.CDS.3072 or g.208017.CDS.3190 or g.208017.CDS.3600 or g.208017.CDS.1481 or g.208017.CDS.1073 or g.208017.CDS.1226 or g.208017.CDS.3404 or g.208017.CDS.2973 or g.208017.CDS.3434 or g.208017.CDS.2264 or g.208017.CDS.3733 or g.208017.CDS.3392 or g.208017.CDS.3036 or g.208017.CDS.578 or g.208017.CDS.3458 or g.208017.CDS.301

21. 11-methyl-3-hydroxy-dodecanoyl-ACP hydro-lyase (3HAD11M12), EC 4.2.1.59
   11-methyl-3-hydroxy-dodecanoyl-ACP => 11-methyl-trans-dodec-2-enoyl-ACP + Water  (cytosol)

22. 11-methyl-trans-dodec-2-enoyl-ACPNAD+ oxidoreductase (A-specific) (EAR11M12x), EC 1.3.1.9
   11-methyl-trans-dodec-2-enoyl-ACP + proton + Nicotinamide adenine dinucleotide - reduced => 11-methyl-dodecanoyl-ACP + Nicotinamide adenine dinucleotide  (cytosol)
   Genes: g.208017.CDS.3726

23. 11-methyl-dodecanoyl-ACPmalonyl-[acyl-carrier-protein] C-acyltransferase (decarboxylating) (3OAS11M12), EC 2.3.1.41
   11-methyl-dodecanoyl-ACP + proton + Malonyl-[acyl-carrier protein] => 13-methyl-3-oxo-tetra-decanoyl-ACP + acyl carrier protein + Carbon dioxide  (cytosol)
   Genes: g.208017.CDS.952 and g.208017.CDS.136

24. 13-methyl-3-oxo-tetra-decanoyl-ACPNADP+ oxidoreductase (3OAR13M14), EC 1.1.1.100
   13-methyl-3-oxo-tetra-decanoyl-ACP + proton + Nicotinamide adenine dinucleotide phosphate - reduced <=> 13-methyl-3-hydroxy-tetra-decanoyl-ACP + Nicotinamide adenine dinucleotide phosphate  (cytosol)
   Genes: g.208017.CDS.1226 or g.208017.CDS.3404 or g.208017.CDS.3190 or g.208017.CDS.3072 or g.208017.CDS.3600 or g.208017.CDS.1481 or g.208017.CDS.1073 or g.208017.CDS.3392 or g.208017.CDS.3733 or g.208017.CDS.578 or g.208017.CDS.3036 or g.208017.CDS.301 or g.208017.CDS.3458 or g.208017.CDS.2973 or g.208017.CDS.2264 or g.208017.CDS.3434

25. 13-methyl-3-hydroxy-tetra-decanoyl-ACP hydro-lyase (3HAD13M14), EC 4.2.1.59
   13-methyl-3-hydroxy-tetra-decanoyl-ACP => 13-methyl-trans-tetra-dec-2-enoyl-ACP + Water  (cytosol)

26. 13-methyl-trans-tetra-dec-2-enoyl-ACPNAD+ oxidoreductase (A-specific) (EAR13M14x), EC 1.3.1.9
   13-methyl-trans-tetra-dec-2-enoyl-ACP + proton + Nicotinamide adenine dinucleotide - reduced => 13-methyl-tetra-decanoyl-ACP + Nicotinamide adenine dinucleotide  (cytosol)
   Genes: g.208017.CDS.3726

27. 13-methyl-tetra-decanoyl-ACPmalonyl-[acyl-carrier-protein] C-acyltransferase (decarboxylating) (3OAS13M14), EC 2.3.1.41
   13-methyl-tetra-decanoyl-ACP + proton + Malonyl-[acyl-carrier protein] => 15-methyl-3-oxo-hexa-decanoyl-ACP + acyl carrier protein + Carbon dioxide  (cytosol)
   Genes: g.208017.CDS.136 and g.208017.CDS.952

28. 15-methyl-3-oxo-hexa-decanoyl-ACPNADP+ oxidoreductase (3OAR15M16), EC 1.1.1.100
   15-methyl-3-oxo-hexa-decanoyl-ACP + proton + Nicotinamide adenine dinucleotide phosphate - reduced <=> 15-methyl-3-hydroxy-hexa-decanoyl-ACP + Nicotinamide adenine dinucleotide phosphate  (cytosol)
   Genes: g.208017.CDS.3404 or g.208017.CDS.1226 or g.208017.CDS.1073 or g.208017.CDS.3190 or g.208017.CDS.3072 or g.208017.CDS.1481 or g.208017.CDS.3600 or g.208017.CDS.578 or g.208017.CDS.3036 or g.208017.CDS.301 or g.208017.CDS.3458 or g.208017.CDS.3392 or g.208017.CDS.3733 or g.208017.CDS.2973 or g.208017.CDS.2264 or g.208017.CDS.3434

29. 15-methyl-3-hydroxy-hexa-decanoyl-ACP hydro-lyase (3HAD15M16), EC 4.2.1.59
   15-methyl-3-hydroxy-hexa-decanoyl-ACP => 15-methyl-trans-hexa-dec-2-enoyl-ACP + Water  (cytosol)

30. 15-methyl-trans-hexa-dec-2-enoyl-ACPNAD+ oxidoreductase (A-specific) (EAR15M16x), EC 1.3.1.9
   15-methyl-trans-hexa-dec-2-enoyl-ACP + proton + Nicotinamide adenine dinucleotide - reduced => 15-methyl-hexa-decanoyl-ACP + Nicotinamide adenine dinucleotide  (cytosol)
   Genes: g.208017.CDS.3726

31. 4-methyl-3-oxo-hexanoyl-ACPmalonyl-[acyl-carrier-protein] C-acyltransferase (decarboxylating) (3OAS4M3O6), EC 2.3.1.41
   2-methylbutanoyl-ACP,2-methylbutyryl-ACP + proton + Malonyl-[acyl-carrier protein] => 4-methyl-3-oxo-hexanoyl-ACP + acyl carrier protein + Carbon dioxide  (cytosol)
   Genes: g.208017.CDS.136 and g.208017.CDS.952

32. 4-methyl-3-oxo-hexanoyl-ACPNADP+ oxidoreductase (3OAR4M6), EC 1.1.1.100
   4-methyl-3-oxo-hexanoyl-ACP + proton + Nicotinamide adenine dinucleotide phosphate - reduced <=> 4-methyl-3-hydroxy-hexanoyl-ACP + Nicotinamide adenine dinucleotide phosphate  (cytosol)
   Genes: g.208017.CDS.1073 or g.208017.CDS.1481 or g.208017.CDS.3600 or g.208017.CDS.3190 or g.208017.CDS.3072 or g.208017.CDS.3404 or g.208017.CDS.1226 or g.208017.CDS.2264 or g.208017.CDS.3434 or g.208017.CDS.2973 or g.208017.CDS.301 or g.208017.CDS.3458 or g.208017.CDS.578 or g.208017.CDS.3036 or g.208017.CDS.3392 or g.208017.CDS.3733

33. 4-methyl-3-hydroxy-hexanoyl-ACP hydro-lyase (3HAD4M6), EC 4.2.1.59
   4-methyl-3-hydroxy-hexanoyl-ACP => 4-methyl-trans-hex-2-enoyl-ACP + Water  (cytosol)

34. 4-methyl-trans-hex-2-enoyl-ACPNAD+ oxidoreductase (A-specific) (EAR4M6x), EC 1.3.1.9
   4-methyl-trans-hex-2-enoyl-ACP + proton + Nicotinamide adenine dinucleotide - reduced => 4-methyl-hexanoyl-ACP + Nicotinamide adenine dinucleotide  (cytosol)
   Genes: g.208017.CDS.3726

35. 4-methyl-hexanoyl-ACPmalonyl-[acyl-carrier-protein] C-acyltransferase (decarboxylating) (3OAS4M6), EC 2.3.1.41
   4-methyl-hexanoyl-ACP + proton + Malonyl-[acyl-carrier protein] => 6-methyl-3-oxo-octanoyl-ACP + acyl carrier protein + Carbon dioxide  (cytosol)
   Genes: g.208017.CDS.136 and g.208017.CDS.952

36. 6-methyl-3-oxo-octanoyl-ACPNADP+ oxidoreductase (3OAR6M8), EC 1.1.1.100
   6-methyl-3-oxo-octanoyl-ACP + proton + Nicotinamide adenine dinucleotide phosphate - reduced <=> 6-methyl-3-hydroxy-octanoyl-ACP + Nicotinamide adenine dinucleotide phosphate  (cytosol)
   Genes: g.208017.CDS.1481 or g.208017.CDS.3600 or g.208017.CDS.3072 or g.208017.CDS.3190 or g.208017.CDS.1073 or g.208017.CDS.1226 or g.208017.CDS.3404 or g.208017.CDS.2264 or g.208017.CDS.3434 or g.208017.CDS.2973 or g.208017.CDS.3392 or g.208017.CDS.3733 or g.208017.CDS.301 or g.208017.CDS.3458 or g.208017.CDS.578 or g.208017.CDS.3036

37. 6-methyl-3-hydroxy-octanoyl-ACP hydro-lyase (3HAD6M8), EC 4.2.1.59
   6-methyl-3-hydroxy-octanoyl-ACP => 6-methyl-trans-oct-2-enoyl-ACP + Water  (cytosol)

38. 6-methyl-trans-oct-2-enoyl-ACPNAD+ oxidoreductase (A-specific) (EAR6M8x), EC 1.3.1.9
   6-methyl-trans-oct-2-enoyl-ACP + proton + Nicotinamide adenine dinucleotide - reduced => 6-methyl-octanoyl-ACP + Nicotinamide adenine dinucleotide  (cytosol)
   Genes: g.208017.CDS.3726

39. 6-methyl-octanoyl-ACPmalonyl-[acyl-carrier-protein] C-acyltransferase (decarboxylating) (3OAS6M8), EC 2.3.1.41
   6-methyl-octanoyl-ACP + proton + Malonyl-[acyl-carrier protein] => 8-methyl-3-oxo-decanoyl-ACP + acyl carrier protein + Carbon dioxide  (cytosol)
   Genes: g.208017.CDS.952 and g.208017.CDS.136

40. 8-methyl-3-oxo-decanoyl-ACPNADP+ oxidoreductase (3OAR8M10), EC 1.1.1.100
   8-methyl-3-oxo-decanoyl-ACP + proton + Nicotinamide adenine dinucleotide phosphate - reduced <=> 8-methyl-3-hydroxy-decanoyl-ACP + Nicotinamide adenine dinucleotide phosphate  (cytosol)
   Genes: g.208017.CDS.2264 or g.208017.CDS.3434 or g.208017.CDS.2973 or g.208017.CDS.3392 or g.208017.CDS.3733 or g.208017.CDS.301 or g.208017.CDS.3458 or g.208017.CDS.578 or g.208017.CDS.3036 or g.208017.CDS.1481 or g.208017.CDS.3600 or g.208017.CDS.3190 or g.208017.CDS.3072 or g.208017.CDS.1073 or g.208017.CDS.1226 or g.208017.CDS.3404

41. 8-methyl-3-hydroxy-decanoyl-ACP hydro-lyase (3HAD8M10), EC 4.2.1.59
   8-methyl-3-hydroxy-decanoyl-ACP => 8-methyl-trans-dec-2-enoyl-ACP + Water  (cytosol)

42. 8-methyl-trans-dec-2-enoyl-ACPNAD+ oxidoreductase (A-specific) (EAR8M10x), EC 1.3.1.9
   8-methyl-trans-dec-2-enoyl-ACP + proton + Nicotinamide adenine dinucleotide - reduced => 8-methyl-decanoyl-ACP + Nicotinamide adenine dinucleotide  (cytosol)
   Genes: g.208017.CDS.3726

43. 8-methyl-decanoyl-ACPmalonyl-[acyl-carrier-protein] C-acyltransferase (decarboxylating) (3OAS8M10), EC 2.3.1.41
   8-methyl-decanoyl-ACP + proton + Malonyl-[acyl-carrier protein] => 10-methyl-3-oxo-dodecanoyl-ACP + acyl carrier protein + Carbon dioxide  (cytosol)
   Genes: g.208017.CDS.136 and g.208017.CDS.952

44. 10-methyl-3-oxo-dodecanoyl-ACPNADP+ oxidoreductase (3OAR10M12), EC 1.1.1.100
   10-methyl-3-oxo-dodecanoyl-ACP + proton + Nicotinamide adenine dinucleotide phosphate - reduced <=> 10-methyl-3-hydroxy-dodecanoyl-ACP + Nicotinamide adenine dinucleotide phosphate  (cytosol)
   Genes: g.208017.CDS.3036 or g.208017.CDS.578 or g.208017.CDS.3458 or g.208017.CDS.301 or g.208017.CDS.3733 or g.208017.CDS.3392 or g.208017.CDS.2973 or g.208017.CDS.3434 or g.208017.CDS.2264 or g.208017.CDS.3404 or g.208017.CDS.1226 or g.208017.CDS.1073 or g.208017.CDS.3190 or g.208017.CDS.3072 or g.208017.CDS.3600 or g.208017.CDS.1481

45. 10-methyl-3-hydroxy-dodecanoyl-ACP hydro-lyase (3HAD10M12), EC 4.2.1.59
   10-methyl-3-hydroxy-dodecanoyl-ACP => 10-methyl-trans-dodec-2-enoyl-ACP + Water  (cytosol)

46. 10-methyl-trans-dodec-2-enoyl-ACPNAD+ oxidoreductase (A-specific) (EAR10M12x), EC 1.3.1.9
   10-methyl-trans-dodec-2-enoyl-ACP + proton + Nicotinamide adenine dinucleotide - reduced => 10-methyl-dodecanoyl-ACP + Nicotinamide adenine dinucleotide  (cytosol)
   Genes: g.208017.CDS.3726

47. 10-methyl-dodecanoyl-ACPmalonyl-[acyl-carrier-protein] C-acyltransferase (decarboxylating) (3OAS10M12), EC 2.3.1.41
   10-methyl-dodecanoyl-ACP + proton + Malonyl-[acyl-carrier protein] => 12-methyl-3-oxo-tetra-decanoyl-ACP + acyl carrier protein + Carbon dioxide  (cytosol)
   Genes: g.208017.CDS.952 and g.208017.CDS.136

48. 12-methyl-3-oxo-tetra-decanoyl-ACPNADP+ oxidoreductase (3OAR12M14), EC 1.1.1.100
   12-methyl-3-oxo-tetra-decanoyl-ACP + proton + Nicotinamide adenine dinucleotide phosphate - reduced <=> 12-methyl-3-hydroxy-tetra-decanoyl-ACP + Nicotinamide adenine dinucleotide phosphate  (cytosol)
   Genes: g.208017.CDS.1226 or g.208017.CDS.3404 or g.208017.CDS.3190 or g.208017.CDS.3072 or g.208017.CDS.3600 or g.208017.CDS.1481 or g.208017.CDS.1073 or g.208017.CDS.3733 or g.208017.CDS.3392 or g.208017.CDS.3036 or g.208017.CDS.578 or g.208017.CDS.3458 or g.208017.CDS.301 or g.208017.CDS.2973 or g.208017.CDS.3434 or g.208017.CDS.2264

49. 12-methyl-3-hydroxy-tetra-decanoyl-ACP hydro-lyase (3HAD12M14), EC 4.2.1.59
   12-methyl-3-hydroxy-tetra-decanoyl-ACP => 12-methyl-trans-tetra-dec-2-enoyl-ACP + Water  (cytosol)

50. 12-methyl-trans-tetra-dec-2-enoyl-ACPNAD+ oxidoreductase (A-specific) (EAR12M14x), EC 1.3.1.9
   12-methyl-trans-tetra-dec-2-enoyl-ACP + proton + Nicotinamide adenine dinucleotide - reduced => 12-methyl-tetra-decanoyl-ACP + Nicotinamide adenine dinucleotide  (cytosol)
   Genes: g.208017.CDS.3726

51. 12-methyl-tetra-decanoyl-ACPmalonyl-[acyl-carrier-protein] C-acyltransferase (decarboxylating) (3OAS12M14), EC 2.3.1.41
   12-methyl-tetra-decanoyl-ACP + proton + Malonyl-[acyl-carrier protein] => 14-methyl-3-oxo-hexa-decanoyl-ACP + acyl carrier protein + Carbon dioxide  (cytosol)
   Genes: g.208017.CDS.952 and g.208017.CDS.136

52. 14-methyl-3-oxo-hexa-decanoyl-ACPNADP+ oxidoreductase (3OAR14M16), EC 1.1.1.100
   14-methyl-3-oxo-hexa-decanoyl-ACP + proton + Nicotinamide adenine dinucleotide phosphate - reduced <=> 14-methyl-3-hydroxy-hexa-decanoyl-ACP + Nicotinamide adenine dinucleotide phosphate  (cytosol)
   Genes: g.208017.CDS.2973 or g.208017.CDS.2264 or g.208017.CDS.3434 or g.208017.CDS.578 or g.208017.CDS.3036 or g.208017.CDS.301 or g.208017.CDS.3458 or g.208017.CDS.3392 or g.208017.CDS.3733 or g.208017.CDS.1073 or g.208017.CDS.3072 or g.208017.CDS.3190 or g.208017.CDS.3600 or g.208017.CDS.1481 or g.208017.CDS.3404 or g.208017.CDS.1226

53. 14-methyl-3-hydroxy-hexa-decanoyl-ACP hydro-lyase (3HAD14M16), EC 4.2.1.59
   14-methyl-3-hydroxy-hexa-decanoyl-ACP => 14-methyl-trans-hexa-dec-2-enoyl-ACP + Water  (cytosol)

54. 14-methyl-trans-hexa-dec-2-enoyl-ACPNAD+ oxidoreductase (A-specific) (EAR14M16x), EC 1.3.1.9
   14-methyl-trans-hexa-dec-2-enoyl-ACP + proton + Nicotinamide adenine dinucleotide - reduced => 14-methyl-hexa-decanoyl-ACP + Nicotinamide adenine dinucleotide  (cytosol)
   Genes: g.208017.CDS.3726

55. enoyl-[acyl-carrier-protein] reductase (NADH) (n-C10:0) (EAR100x), EC 1.3.1.9
   proton + Nicotinamide adenine dinucleotide - reduced + trans-Dec-2-enoyl-[acyl-carrier protein] => Decanoyl-ACP (n-C10:0ACP) + Nicotinamide adenine dinucleotide  (cytosol)
   Genes: g.208017.CDS.3726

56. 3-oxoacyl-[acyl-carrier-protein] synthase (n-C12:0) (3OAS120), EC 2.3.1.41
   Decanoyl-ACP (n-C10:0ACP) + proton + Malonyl-[acyl-carrier protein] => 3-Oxododecanoyl-[acyl-carrier protein] + acyl carrier protein + Carbon dioxide  (cytosol)
   Genes: (g.208017.CDS.952 and g.208017.CDS.136) or g.208017.CDS.1942

57. 3-oxoacyl-[acyl-carrier-protein] reductase (n-C12:0) (3OAR120), EC 1.1.1.100
   3-Oxododecanoyl-[acyl-carrier protein] + proton + Nicotinamide adenine dinucleotide phosphate - reduced <=> (R)-3-Hydroxydodecanoyl-[acyl-carrier protein] + Nicotinamide adenine dinucleotide phosphate  (cytosol)
   Genes: g.208017.CDS.3458 or g.208017.CDS.301 or g.208017.CDS.3036 or g.208017.CDS.578 or g.208017.CDS.3733 or g.208017.CDS.3392 or g.208017.CDS.3434 or g.208017.CDS.2264 or g.208017.CDS.2973 or g.208017.CDS.3404 or g.208017.CDS.1226 or g.208017.CDS.1073 or g.208017.CDS.1481 or g.208017.CDS.3600 or g.208017.CDS.3190 or g.208017.CDS.3072

58. 10-methyl-trans-undec-2-enoyl-ACPNAD+ oxidoreductase (A-specific) (EAR10M11x), EC 1.3.1.9
   10-methyl-trans-undec-2-enoyl-ACP + proton + Nicotinamide adenine dinucleotide - reduced => 10-methyl-undecanoyl-ACP + Nicotinamide adenine dinucleotide  (cytosol)
   Genes: g.208017.CDS.3726

59. 10-methyl-undecanoyl-ACPmalonyl-[acyl-carrier-protein] C-acyltransferase (decarboxylating) (3OAS10M11), EC 2.3.1.41
   10-methyl-undecanoyl-ACP + proton + Malonyl-[acyl-carrier protein] => 12-methyl-3-oxo-tridecanoyl-ACP + acyl carrier protein + Carbon dioxide  (cytosol)
   Genes: g.208017.CDS.136 and g.208017.CDS.952

60. 12-methyl-3-oxo-tridecanoyl-ACPNADP+ oxidoreductase (3OAR12M13), EC 1.1.1.100
   12-methyl-3-oxo-tridecanoyl-ACP + proton + Nicotinamide adenine dinucleotide phosphate - reduced <=> 12-methyl-3-hydroxy-tridecanoyl-ACP + Nicotinamide adenine dinucleotide phosphate  (cytosol)
   Genes: g.208017.CDS.2264 or g.208017.CDS.3434 or g.208017.CDS.2973 or g.208017.CDS.301 or g.208017.CDS.3458 or g.208017.CDS.578 or g.208017.CDS.3036 or g.208017.CDS.3392 or g.208017.CDS.3733 or g.208017.CDS.1073 or g.208017.CDS.1481 or g.208017.CDS.3600 or g.208017.CDS.3190 or g.208017.CDS.3072 or g.208017.CDS.3404 or g.208017.CDS.1226

61. enoyl-[acyl-carrier-protein] reductase (NADH) (n-C12:0) (EAR120x), EC 1.3.1.9
   proton + Nicotinamide adenine dinucleotide - reduced + trans-Dodec-2-enoyl-[acyl-carrier protein] => Dodecanoyl-ACP (n-C12:0ACP) + Nicotinamide adenine dinucleotide  (cytosol)
   Genes: g.208017.CDS.3726

62. 3-oxoacyl-[acyl-carrier-protein] synthase (n-C14:0) (3OAS140), EC 2.3.1.41
   Dodecanoyl-ACP (n-C12:0ACP) + proton + Malonyl-[acyl-carrier protein] => 3-Oxotetradecanoyl-[acyl-carrier protein] + acyl carrier protein + Carbon dioxide  (cytosol)
   Genes: (g.208017.CDS.952 and g.208017.CDS.136) or g.208017.CDS.1942

63. 3-oxoacyl-[acyl-carrier-protein] reductase (n-C14:0) (3OAR140), EC 1.1.1.100
   3-Oxotetradecanoyl-[acyl-carrier protein] + proton + Nicotinamide adenine dinucleotide phosphate - reduced <=> (R)-3-Hydroxytetradecanoyl-[acyl-carrier protein] + Nicotinamide adenine dinucleotide phosphate  (cytosol)
   Genes: g.208017.CDS.301 or g.208017.CDS.3458 or g.208017.CDS.578 or g.208017.CDS.3036 or g.208017.CDS.3392 or g.208017.CDS.3733 or g.208017.CDS.2264 or g.208017.CDS.3434 or g.208017.CDS.2973 or g.208017.CDS.3404 or g.208017.CDS.1226 or g.208017.CDS.1073 or g.208017.CDS.1481 or g.208017.CDS.3600 or g.208017.CDS.3072 or g.208017.CDS.3190

64. 12-methyl-trans-tridec-2-enoyl-ACPNAD+ oxidoreductase (A-specific) (EAR12M13x), EC 1.3.1.9
   12-methyl-trans-tridec-2-enoyl-ACP + proton + Nicotinamide adenine dinucleotide - reduced => 12-methyl-tridecanoyl-ACP + Nicotinamide adenine dinucleotide  (cytosol)
   Genes: g.208017.CDS.3726

65. 12-methyl-tridecanoyl-ACPmalonyl-[acyl-carrier-protein] C-acyltransferase (decarboxylating) (3OAS12M13), EC 2.3.1.41
   12-methyl-tridecanoyl-ACP + proton + Malonyl-[acyl-carrier protein] => 14-methyl-3-oxo-pentadecanoyl-ACP + acyl carrier protein + Carbon dioxide  (cytosol)
   Genes: g.208017.CDS.136 and g.208017.CDS.952

66. 14-methyl-3-oxo-pentadecanoyl-ACPNADP+ oxidoreductase (3OAR14M15), EC 1.1.1.100
   14-methyl-3-oxo-pentadecanoyl-ACP + proton + Nicotinamide adenine dinucleotide phosphate - reduced <=> 14-methyl-3-hydroxy-pentadecanoyl-ACP + Nicotinamide adenine dinucleotide phosphate  (cytosol)
   Genes: g.208017.CDS.3190 or g.208017.CDS.3072 or g.208017.CDS.3600 or g.208017.CDS.1481 or g.208017.CDS.1073 or g.208017.CDS.1226 or g.208017.CDS.3404 or g.208017.CDS.2973 or g.208017.CDS.3434 or g.208017.CDS.2264 or g.208017.CDS.3733 or g.208017.CDS.3392 or g.208017.CDS.3036 or g.208017.CDS.578 or g.208017.CDS.3458 or g.208017.CDS.301

67. enoyl-[acyl-carrier-protein] reductase (NADH) (n-C14:0) (EAR140x), EC 1.3.1.9
   proton + Nicotinamide adenine dinucleotide - reduced + trans-Tetradec-2-enoyl-[acyl-carrier protein] => Myristoyl-ACP (n-C14:0ACP) + Nicotinamide adenine dinucleotide  (cytosol)
   Genes: g.208017.CDS.3726

68. 3-oxoacyl-[acyl-carrier-protein] synthase (n-C16:0) (3OAS160), EC 2.3.1.41
   proton + Malonyl-[acyl-carrier protein] + Myristoyl-ACP (n-C14:0ACP) => 3-Oxohexadecanoyl-[acyl-carrier protein] + acyl carrier protein + Carbon dioxide  (cytosol)
   Genes: (g.208017.CDS.952 and g.208017.CDS.136) or g.208017.CDS.1942

69. 3-oxoacyl-[acyl-carrier-protein] reductase (n-C16:0) (3OAR160), EC 1.1.1.100
   3-Oxohexadecanoyl-[acyl-carrier protein] + proton + Nicotinamide adenine dinucleotide phosphate - reduced <=> R-3-hydroxypalmitoyl-[acyl-carrier protein] + Nicotinamide adenine dinucleotide phosphate  (cytosol)
   Genes: g.208017.CDS.3072 or g.208017.CDS.3190 or g.208017.CDS.3600 or g.208017.CDS.1481 or g.208017.CDS.1073 or g.208017.CDS.1226 or g.208017.CDS.3404 or g.208017.CDS.2973 or g.208017.CDS.2264 or g.208017.CDS.3434 or g.208017.CDS.3392 or g.208017.CDS.3733 or g.208017.CDS.578 or g.208017.CDS.3036 or g.208017.CDS.301 or g.208017.CDS.3458